Organism: Geobacter argillaceus. Proteins placed by automatic annotation (unreviewed entries).

Member: 3-deoxy-8-phosphooctulonate synthase (EC 2.5.1.55). Genes: kdsA (JN12_01005, A0A562WQE5)
  D-arabinose 5-phosphate + phosphoenolpyruvate + H2O = 3-deoxy-alpha-D-manno-2-octulosonate-8-phosphate + phosphate [RHEA:14053]

Pathway: lipopolysaccharide biosynthesis (bacterial outer membrane biogenesis) in Geobacter argillaceus.
